# Protein translocation > peroxisome > importomer translocation system > receptor export system > Pex1-Pex6 subcomplex > component Pex1

Organism: Arabidopsis thaliana
Source: MapMan bin assignment (MapMan store resource 532)

Genes assigned to this bin (1):
- PEX1 (peroxisome 1)

Identifier: 23.4.1.5.1.1
Parent bin: Protein translocation > peroxisome > importomer translocation system > receptor export system > Pex1-Pex6 subcomplex
